Th17 cell differentiation - Herpailurus yagouaroundi (jaguarundi)
KEGG pathway pyu04659
Organism: Herpailurus yagouaroundi (jaguarundi) (Eukaryotes > Animals > Mammals > Carnivora)
Projected from a reference pathway through KEGG orthologs, so not all of it need apply to this organism.
Class: Organismal Systems > Immune system

Interactions and regulation (reference wiring, genes placed by orthology)
- IL1B activates IL1R1/IL1RAP.
- IL1R1/IL1RAP indirectly activates MAPK11 group (MAPK11, MAPK14, MAPK13, MAPK12) and MTOR.
- MTOR indirectly induces expression of IRF4/121012335 [IRF4], RORC and RORA.
- MAPK11 group indirectly induces expression of IRF4/121012335 [IRF4], RORC and RORA.
- TGFB1 activates TGFBR1/TGFBR2.
- TGFBR1/TGFBR2 activates SMAD2/SMAD3/SMAD4.
- SMAD2/SMAD3/SMAD4 induces expression of RORC, RORA and IL23R/IL12RB1.
- IL21 activates the complex of JAK1/JAK3 + IL21R/IL2RG.
- IL6 activates the complex of JAK1/JAK2 + IL6R/IL6ST.
- IL23A activates the complex of JAK2 + TYK2 + IL23R/IL12RB1.
- IL21R/IL2RG activates STAT3.
- STAT3 induces expression of RORC, RORA, HIF1A, IL23R/IL12RB1, IL17A, IL17F, IL21 and IL22.
- IL6R/IL6ST activates STAT3.
- IL23R/IL12RB1 activates STAT3.
- CD4 binds LCK.
- LCK activates ZAP70.
- ZAP70 activates LAT.
- LAT activates PLCG1.
- LAT indirectly activates MAPK3/MAPK1, MAPK11 group and MAPK9/MAPK10/MAPK8.
- PLCG1 activates D-myo-Inositol 1,4,5-trisphosphate and Diacylglycerol.
- Diacylglycerol activates PRKCQ.
- MAPK11 group activates JUN by phosphorylation.
- MAPK3/MAPK1 activates FOS by phosphorylation.
- MAPK9/MAPK10/MAPK8 activates JUN by phosphorylation.
- Calcium cation activates PPP3CA group (PPP3CA, PPP3CB, PPP3CC, PPP3R1, PPP3R2).
- PPP3CA group activates NFATC2/NFATC1/NFATC3 by dephosphorylation.
- NFATC2/NFATC1/NFATC3 induces expression of IL17A, IL17F, IL21 and IL22.
- The complex of HSP90AB1/HSP90AA1 + AHR/121035824 [AHR] indirectly activates IL17A, IL17F, IL21 and IL22.
- The complex of RORC + RORA induces expression of IL17A, IL17F, IL21 and IL22.
- The complex of 121028976 [TRBV] + 121031448 [TRAV] + CD3E + CD3G + CD3D + CD247 binds ZAP70.
- CHUK/IKBKB/IKBKG phosphorylates NFKBIB/NFKBIA/NFKBIE.
- IL4 activates the complex of JAK1/JAK3 + IL4R/IL2RG.
- IL4R/IL2RG activates STAT6.
- STAT6 induces expression of GATA3.
- GATA3 represses expression of RORC.
- IL27/EBI3 activates the complex of IL27RA + JAK1/JAK2 + TYK2.
- IFNG activates the complex of JAK1/JAK2 + IFNGR1/IFNGR2.
- IL27RA activates STAT1.
- STAT1 induces expression of TBX21.
- IFNGR1/IFNGR2 activates STAT1.
- TBX21 inhibits RUNX1.
- RUNX1 induces expression of RORC.
- SMAD2/SMAD3/SMAD4 induces expression of FOXP3.
- IL2 activates the complex of JAK1/JAK3 + IL2RA group (IL2RA, IL2RG, 121026678 [IL2RB], 121026680 [IL2RB]).
- Retinoate indirectly activates the complex of RARA + RXRA/RXRB/RXRG.
- The complex of RARA + RXRA/RXRB/RXRG induces expression of FOXP3.
- IL2RA group activates STAT5B/121045023 [STAT5A].
- STAT5B/121045023 [STAT5A] induces expression of FOXP3.
- FOXP3 binds RUNX1.
- FOXP3 inhibits RORC.
- RORC induces expression of IL17A, IL17F, IL21 and IL22.

Genes
- PLCG1 (121012188): 1-phosphatidylinositol 4,5-bisphosphate phosphodiesterase gamma-1 isoform X1 [K01116; EC 3.1.4.11]
- NFKB1 (121031875): nuclear factor NF-kappa-B p105 subunit isoform X1 [K02580]
- NFKBIB (121011486): NF-kappa-B inhibitor beta isoform X1 [K02581]
- HSP90AB1 (121029518): heat shock protein HSP 90-beta [K04079]
- HSP90AA1 (121032306): heat shock protein HSP 90-alpha [K04079]
- PPP3CA (121031929): serine/threonine-protein phosphatase 2B catalytic subunit alpha isoform isoform X1 [K04348; EC 3.1.3.16]
- PPP3CB (121036791): serine/threonine-protein phosphatase 2B catalytic subunit beta isoform isoform X1 [K04348; EC 3.1.3.16]
- PPP3CC (121039877): serine/threonine-protein phosphatase 2B catalytic subunit gamma isoform isoform X1 [K04348; EC 3.1.3.16]
- MAPK3 (121022226): mitogen-activated protein kinase 3 [K04371; EC 2.7.11.24]
- MAPK1 (121023018): mitogen-activated protein kinase 1 [K04371; EC 2.7.11.24]
- FOS (121032071): proto-oncogene c-Fos [K04379]
- IL1R1 (121016438): interleukin-1 receptor type 1 isoform X1 [K04386]
- TGFBR2 (121033562): TGF-beta receptor type-2 isoform X1 [K04388; EC 2.7.11.30]
- MAPK9 (121010516): mitogen-activated protein kinase 9 isoform X1 [K04440; EC 2.7.11.24]
- MAPK10 (121033019): mitogen-activated protein kinase 10 isoform X1 [K04440; EC 2.7.11.24]
- MAPK8 (121036923): mitogen-activated protein kinase 8 isoform X1 [K04440; EC 2.7.11.24]
- MAPK11 (121024845): mitogen-activated protein kinase 11 [K04441; EC 2.7.11.24]
- MAPK14 (121029354): mitogen-activated protein kinase 14 isoform X1 [K04441; EC 2.7.11.24]
- MAPK13 (121029356): mitogen-activated protein kinase 13 isoform X1 [K04441; EC 2.7.11.24]
- MAPK12 (121040120): mitogen-activated protein kinase 12 [K04441; EC 2.7.11.24]
- NFATC1 (121033234): nuclear factor of activated T-cells, cytoplasmic 1 [K04446]
- JAK2 (121013707): tyrosine-protein kinase JAK2 isoform X1 [K04447; EC 2.7.10.2]
- JUN (121027214): transcription factor AP-1 [K04448]
- CHUK (121037105): inhibitor of nuclear factor kappa-B kinase subunit alpha isoform X1 [K04467; EC 2.7.11.10]
- SMAD2 (121032957): mothers against decapentaplegic homolog 2 isoform X1 [K04500]
- SMAD4 (121032920): mothers against decapentaplegic homolog 4 isoform X1 [K04501]
- IL1B (121044460): interleukin-1 beta [K04519]
- TGFBR1 (121034732): TGF-beta receptor type-1 isoform X1 [K04674; EC 2.7.11.30]
- IFNG (121041076): interferon gamma [K04687]
- STAT3 (121045024): signal transducer and activator of transcription 3 isoform X1 [K04692]
- IL1RAP (121034154): interleukin 1 receptor accessory protein [K04723]
- NFKBIA (121031656): NF-kappa-B inhibitor alpha [K04734]
- RELA (121023959): transcription factor p65 [K04735]
- IL6R (121015466): interleukin-6 receptor subunit alpha [K05055]
- IL6ST (121015786): interleukin-6 receptor subunit beta isoform X1 [K05060]
- IL12RB1 (121011001): interleukin-12 receptor subunit beta-1 isoform X1 [K05063]
- IL23R (121027279): interleukin-23 receptor [K05065]
- IL2RA (121014860): interleukin-2 receptor subunit alpha isoform X1 [K05068]
- 121026678: interleukin 2 receptor beta [K05069]
- 121026680: interleukin 2 receptor beta [K05069]
- IL2RG (121025256): cytokine receptor common subunit gamma [K05070]
- IL4R (121022503): interleukin-4 receptor subunit alpha [K05071]
- IL21R (121022464): interleukin-21 receptor [K05075]
- IFNGR1 (121013404): interferon gamma receptor 1 [K05132]
- IFNGR2 (121035991): interferon gamma receptor 2 [K05133]
- IL6 (121028638): interleukin-6 isoform X1 [K05405]
- IL23A (121040925): interleukin-23 subunit alpha [K05426]
- IL2 (121030128): interleukin-2 [K05429]
- IL4 (121010879): interleukin-4 [K05430]
- IL21 (121030102): interleukin-21 [K05434]
- IL22 (121040069): interleukin-22 [K05445]
- IL17A (121029115): interleukin-17A [K05489]
- IL17F (121029116): interleukin-17F [K05494]
- LCK (121025386): lymphocyte cell-specific protein tyrosine kinase [K05856; EC 2.7.10.2]
- NFKBIE (121029520): NF-kappa-B inhibitor epsilon [K05872]
- PPP3R1 (121019078): calcineurin subunit B type 1 isoform X1 [K06268]
- PPP3R2 (121034769): calcineurin subunit B type 2 [K06268]
- CD3D (121035465): T-cell surface glycoprotein CD3 delta chain isoform X1 [K06450]
- CD3E (121035463): T-cell surface glycoprotein CD3 epsilon chain [K06451]
- CD3G (121035464): T-cell surface glycoprotein CD3 gamma chain [K06452]
- CD247 (121015079): T-cell surface glycoprotein CD3 zeta chain isoform X1 [K06453]
- CD4 (121021965): T-cell surface glycoprotein CD4 [K06454]
- 121021858: HLA class II histocompatibility antigen, DR alpha chain [K06752]
- 121023070: HLA class II histocompatibility antigen, DR alpha chain-like [K06752]
- 121026708: DLA class II histocompatibility antigen, DR-1 beta chain-like [K06752]
- 121026710: HLA class II histocompatibility antigen, DR beta 5 chain-like [K06752]
- 121026711: DLA class II histocompatibility antigen, DR-1 beta chain-like [K06752]
- 121029254: DLA class II histocompatibility antigen, DR-1 beta chain-like [K06752]
- 121029256: HLA class II histocompatibility antigen, DO beta chain-like isoform X1 [K06752]
- 121029263: HLA class II histocompatibility antigen, DM beta chain isoform X1 [K06752]
- 121029264: HLA class II histocompatibility antigen, DM alpha chain [K06752]
- 121029266: HLA class II histocompatibility antigen, DO alpha chain [K06752]
- 121029268: HLA class II histocompatibility antigen, DP beta 1 chain [K06752]
- 121029269: LOW QUALITY PROTEIN: HLA class II histocompatibility antigen, DP alpha 1 chain [K06752]
- MTOR (121021042): serine/threonine-protein kinase mTOR isoform X1 [K07203; EC 2.7.11.1]
- IKBKB (121012848): inhibitor of nuclear factor kappa-B kinase subunit beta isoform X1 [K07209; EC 2.7.11.10]
- IKBKG (121025049): NF-kappa-B essential modulator isoform X1 [K07210]
- ZAP70 (121016390): tyrosine-protein kinase ZAP-70 [K07360; EC 2.7.10.2]
- LAT (121022491): linker for activation of T-cells family member 1 isoform X1 [K07362]
- HIF1A (121031872): hypoxia-inducible factor 1-alpha [K08268]
- RUNX1 (121036458): runt-related transcription factor 1 [K08367]
- RXRA (121021222): retinoic acid receptor RXR-alpha isoform X1 [K08524]
- RXRB (121029271): retinoic acid receptor RXR-beta isoform X1 [K08525]
- RXRG (121020839): retinoic acid receptor RXR-gamma isoform X1 [K08526]
- RARA (121044935): retinoic acid receptor alpha isoform X1 [K08527]
- RORA (121042052): RAR-related orphan receptor alpha [K08532]
- RORC (121020972): RAR-related orphan receptor gamma [K08534]
- AHR (121028662): aryl hydrocarbon receptor isoform X1 [K09093]
- 121035824: aryl hydrocarbon receptor [K09093]
- 121012335: interferon regulatory factor 4 [K09445]
- IRF4 (121020398): interferon regulatory factor 4 [K09445]
- FOXP3 (121026063): forkhead box P3 [K10163]
- TBX21 (121044870): T-box protein 21 [K10166]
- 121031448: T cell receptor alpha chain V region [K10784]
- 121028976: T-cell receptor beta chain V region [K10785]
- JAK1 (121027253): tyrosine-protein kinase JAK1 [K11217; EC 2.7.10.2]
- JAK3 (121010992): tyrosine-protein kinase JAK3 [K11218; EC 2.7.10.2]
- TYK2 (121013973): non-receptor tyrosine-protein kinase TYK2 [K11219; EC 2.7.10.2]
- STAT1 (121030838): signal transducer and activator of transcription 1-alpha/beta [K11220]
- 121045023: signal transducer and activator of transcription 5A [K11223]
- STAT5B (121045021): LOW QUALITY PROTEIN: signal transducer and activator of transcription 5B [K11224]
- STAT6 (121040891): signal transducer and activator of transcription 6 [K11225]
- TGFB1 (121018482): transforming growth factor beta-1 proprotein isoform X1 [K13375]
- NFATC2 (121019973): nuclear factor of activated T-cells, cytoplasmic 2 isoform X1 [K17332]
- NFATC3 (121045484): nuclear factor of activated T-cells, cytoplasmic 3 isoform X4 [K17333]
- GATA3 (121014838): GATA-binding protein 3 [K17895]
- PRKCQ (121014850): protein kinase C theta type isoform X1 [K18052; EC 2.7.11.13]
- IL27RA (121014083): LOW QUALITY PROTEIN: interleukin-27 receptor subunit alpha [K19598]
- IL27 (121022509): interleukin-27 subunit alpha [K22629]
- SMAD3 (121041878): mothers against decapentaplegic homolog 3 isoform X1 [K23605]
- EBI3 (121021492): interleukin-27 subunit beta isoform X1 [K24476]
